Ligand: SPX
Organism: Sus scrofa

Receptors in cell-cell communication lists:
- GALR2: listed by ConnectomeDB2025; inferred from the human pair; PMID 24517231, 30305242
- GALR3: listed by ConnectomeDB2025; inferred from the human pair; PMID 24517231, 30305242